C.cajan_13648 targets
Cajanus cajan, PlantRegMap

Method: promoter scan with the factor's binding motif, no further support

Genes with the motif in their promoter (462):
C.cajan_42323, C.cajan_40057, C.cajan_29088, C.cajan_34940, C.cajan_43031, C.cajan_07250, C.cajan_04444, C.cajan_37811, C.cajan_19423, C.cajan_11383, C.cajan_02637, C.cajan_39249, C.cajan_26444, C.cajan_05685, C.cajan_25039, C.cajan_12814, C.cajan_28605, C.cajan_16868, C.cajan_48315, C.cajan_02229, C.cajan_29172, C.cajan_23884, C.cajan_43927, C.cajan_00447, C.cajan_32375,
C.cajan_45748, C.cajan_26684, C.cajan_26390, C.cajan_38757, C.cajan_07562, C.cajan_29725, C.cajan_36762, C.cajan_14949, C.cajan_15533, C.cajan_43548, C.cajan_03145, C.cajan_29991, C.cajan_12494, C.cajan_09177, C.cajan_48225, C.cajan_16348, C.cajan_27194, C.cajan_10293, C.cajan_35284, C.cajan_27103, C.cajan_39461, C.cajan_28300, C.cajan_35910, C.cajan_39256, C.cajan_34843,
C.cajan_09399, C.cajan_29684, C.cajan_27959, C.cajan_36147, C.cajan_45106, C.cajan_26186, C.cajan_37624, C.cajan_13796, C.cajan_31238, C.cajan_09764, C.cajan_46445, C.cajan_39264, C.cajan_37860, C.cajan_27107, C.cajan_46885, C.cajan_33212, C.cajan_10317, C.cajan_10800, C.cajan_41752, C.cajan_41323, C.cajan_23889, C.cajan_30681, C.cajan_34941, C.cajan_13379, C.cajan_19895,
C.cajan_33141, C.cajan_05521, C.cajan_28075, C.cajan_16649, C.cajan_34794, C.cajan_13391, C.cajan_33553, C.cajan_22795, C.cajan_02027, C.cajan_30039, C.cajan_43964, C.cajan_01110, C.cajan_05127, C.cajan_36007, C.cajan_38379, C.cajan_06376, C.cajan_27441, C.cajan_27466, C.cajan_36259, C.cajan_27976, C.cajan_01457, C.cajan_06664, C.cajan_16100, C.cajan_05699, C.cajan_39050,
C.cajan_41751, C.cajan_00738, C.cajan_29683, C.cajan_08169, C.cajan_03067, C.cajan_17609, C.cajan_38298, C.cajan_34862, C.cajan_45821, C.cajan_37699, C.cajan_24132, C.cajan_35193, C.cajan_03093, C.cajan_05320, C.cajan_03978, C.cajan_13766, C.cajan_02736, C.cajan_11287, C.cajan_29342, C.cajan_26885, C.cajan_36763, C.cajan_16343, C.cajan_45467, C.cajan_46164, C.cajan_43385,
C.cajan_48181, C.cajan_35862, C.cajan_35898, C.cajan_15750, C.cajan_47550, C.cajan_38731, C.cajan_35846, C.cajan_18088, C.cajan_25855, C.cajan_17091, C.cajan_19008, C.cajan_08834, C.cajan_13190, C.cajan_45883, C.cajan_08659, C.cajan_24829, C.cajan_40509, C.cajan_07523, C.cajan_35208, C.cajan_45968, C.cajan_07476, C.cajan_40801, C.cajan_09829, C.cajan_36896, C.cajan_12005,
C.cajan_23442, C.cajan_46807, C.cajan_27024, C.cajan_12992, C.cajan_20669, C.cajan_05769, C.cajan_04009, C.cajan_06026, C.cajan_37978, C.cajan_18586, C.cajan_02460, C.cajan_09480, C.cajan_09797, C.cajan_30122, C.cajan_18451, C.cajan_41611, C.cajan_12424, C.cajan_01844, C.cajan_14181, C.cajan_23750, C.cajan_21123, C.cajan_12253, C.cajan_43262, C.cajan_34867, C.cajan_34834,
C.cajan_13261, C.cajan_35311, C.cajan_44359, C.cajan_38103, C.cajan_43748, C.cajan_09903, C.cajan_39293, C.cajan_28367, C.cajan_14347, C.cajan_18588, C.cajan_46389, C.cajan_43926, C.cajan_25998, C.cajan_29264, C.cajan_15603, C.cajan_40627, C.cajan_11408, C.cajan_32620, C.cajan_24727, C.cajan_23836, C.cajan_13204, C.cajan_48074, C.cajan_43816, C.cajan_47587, C.cajan_30457,
C.cajan_30049, C.cajan_43809, C.cajan_18992, C.cajan_14388, C.cajan_06993, C.cajan_35896, C.cajan_10018, C.cajan_46493, C.cajan_31859, C.cajan_26368, C.cajan_15726, C.cajan_33956, C.cajan_06127, C.cajan_12661, C.cajan_42816, C.cajan_08047, C.cajan_17101, C.cajan_40500, C.cajan_13930, C.cajan_43348, C.cajan_01804, C.cajan_06745, C.cajan_05350, C.cajan_46981, C.cajan_45287,
C.cajan_43919, C.cajan_00469, C.cajan_14946, C.cajan_32212, C.cajan_23185, C.cajan_20676, C.cajan_20789, C.cajan_10057, C.cajan_32675, C.cajan_26888, C.cajan_47348, C.cajan_10647, C.cajan_46806, C.cajan_21334, C.cajan_03083, C.cajan_29992, C.cajan_39658, C.cajan_17252, C.cajan_38795, C.cajan_46645, C.cajan_32276, C.cajan_21577, C.cajan_01040, C.cajan_10665, C.cajan_42145,
C.cajan_35207, C.cajan_14459, C.cajan_11835, C.cajan_25973, C.cajan_02753, C.cajan_18979, C.cajan_48448, C.cajan_30037, C.cajan_32188, C.cajan_12405, C.cajan_02501, C.cajan_00463, C.cajan_06755, C.cajan_37753, C.cajan_26944, C.cajan_39678, C.cajan_32893, C.cajan_21943, C.cajan_20717, C.cajan_26227, C.cajan_47738, C.cajan_08232, C.cajan_27515, C.cajan_22407, C.cajan_09441,
C.cajan_12467, C.cajan_33733, C.cajan_18808, C.cajan_39669, C.cajan_39604, C.cajan_18129, C.cajan_07443, C.cajan_38391, C.cajan_19916, C.cajan_29959, C.cajan_24119, C.cajan_12995, C.cajan_18396, C.cajan_11056, C.cajan_13806, C.cajan_18963, C.cajan_05801, C.cajan_30511, C.cajan_34803, C.cajan_04470, C.cajan_12647, C.cajan_03100, C.cajan_17708, C.cajan_29510, C.cajan_41158,
C.cajan_35840, C.cajan_19297, C.cajan_31264, C.cajan_42051, C.cajan_11941, C.cajan_35718, C.cajan_08511, C.cajan_39176, C.cajan_46136, C.cajan_22917, C.cajan_14208, C.cajan_29473, C.cajan_35893, C.cajan_02852, C.cajan_38040, C.cajan_33976, C.cajan_21310, C.cajan_17294, C.cajan_45773, C.cajan_23679, C.cajan_26253, C.cajan_23088, C.cajan_03636, C.cajan_36004, C.cajan_12715,
C.cajan_38663, C.cajan_04443, C.cajan_00195, C.cajan_02428, C.cajan_38133, C.cajan_09351, C.cajan_39295, C.cajan_48573, C.cajan_31165, C.cajan_15336, C.cajan_39551, C.cajan_02658, C.cajan_13812, C.cajan_34612, C.cajan_02411, C.cajan_29226, C.cajan_28366, C.cajan_24114, C.cajan_25714, C.cajan_45528, C.cajan_42284, C.cajan_00298, C.cajan_01104, C.cajan_04910, C.cajan_29940,
C.cajan_23199, C.cajan_36740, C.cajan_36851, C.cajan_18921, C.cajan_47745, C.cajan_35670, C.cajan_00638, C.cajan_41576, C.cajan_39289, C.cajan_25257, C.cajan_14652, C.cajan_40498, C.cajan_06858, C.cajan_33646, C.cajan_33657, C.cajan_25457, C.cajan_16284, C.cajan_10023, C.cajan_41757, C.cajan_25965, C.cajan_20671, C.cajan_35024, C.cajan_40444, C.cajan_43853, C.cajan_47122,
C.cajan_15339, C.cajan_33614, C.cajan_44882, C.cajan_20989, C.cajan_22987, C.cajan_24610, C.cajan_46415, C.cajan_27173, C.cajan_35777, C.cajan_21387, C.cajan_37008, C.cajan_16329, C.cajan_36753, C.cajan_44857, C.cajan_13264, C.cajan_05727, C.cajan_29270, C.cajan_48549, C.cajan_44602, C.cajan_47102, C.cajan_33476, C.cajan_01978, C.cajan_29399, C.cajan_41282, C.cajan_00902,
C.cajan_21971, C.cajan_44649, C.cajan_42646, C.cajan_46257, C.cajan_09982, C.cajan_00462, C.cajan_25178, C.cajan_19121, C.cajan_05848, C.cajan_39450, C.cajan_11540, C.cajan_17602, C.cajan_25870, C.cajan_05598, C.cajan_36924, C.cajan_41449, C.cajan_27395, C.cajan_01929, C.cajan_25900, C.cajan_42023, C.cajan_08438, C.cajan_25513, C.cajan_07524, C.cajan_12387, C.cajan_03600,
C.cajan_37752, C.cajan_30048, C.cajan_40273, C.cajan_02523, C.cajan_45066, C.cajan_43387, C.cajan_31947, C.cajan_07861, C.cajan_35170, C.cajan_42811, C.cajan_27451, C.cajan_29592, C.cajan_48177, C.cajan_11711, C.cajan_39763, C.cajan_25652, C.cajan_12764, C.cajan_22936, C.cajan_18123, C.cajan_36681, C.cajan_10451, C.cajan_38084, C.cajan_15744, C.cajan_02582, C.cajan_18991,
C.cajan_21973, C.cajan_46031, C.cajan_24137, C.cajan_25162, C.cajan_43573, C.cajan_16874, C.cajan_07372, C.cajan_46921, C.cajan_00951, C.cajan_43805, C.cajan_08046, C.cajan_09996
